Organism: Magnolia biondii
Source: MapMan bin assignment (PLAZA 5.0)

Genes assigned to this bin (2):
- MBI05_g33295_MAGBIO
- MBI01_g09377_MAGBIO

MapMan bin: Solute transport > carrier-mediated transport > APC superfamily > AAAP family > amino acid transporter (ANT)
Identifier: 24.2.3.4.4
Parent bin: Solute transport > carrier-mediated transport > APC superfamily > AAAP family
